# Protein biosynthesis > aminoacyl-tRNA synthetase activities > asparagine-tRNA ligase

Organism: Miscanthus sinensis
Source: MapMan bin assignment (PLAZA 5.0)

Genes assigned to this bin (6):
Misin03G263600 Misin05G157500 Misin12G115400 Misin11G110700 Misin04G285800 Misin06G149000

Identifier: 17.2.3
Parent bin: Protein biosynthesis > aminoacyl-tRNA synthetase activities
